# Plant reproduction > flowering > flowering modulation > FT-FD floral activator complex > florigen component (FT)

Organism: Chenopodium quinoa
Source: MapMan bin assignment (MapMan store resource 546)

Genes assigned to this bin (4):
aur62000271-ra, aur62006619-ra, aur62010060-ra, aur62013052-ra

Identifier: 28.1.3.1.1
Parent bin: Plant reproduction > flowering > flowering modulation > FT-FD floral activator complex
